Organism: Sorghum bicolor
Source: PlantRegMap
Method: promoter motif matches that lie in conserved elements or pass the FunTFBS conservation filter

Targets with a functional binding site (FunTFBS) (9):
Sobic.001G310000, Sobic.004G177100, Sobic.007G159300, Sobic.002G030500, Sobic.001G129200, Sobic.005G074100, Sobic.002G163500, Sobic.002G030400, Sobic.003G059000

Targets with a motif in a conserved element (56):
Sobic.001G058500, Sobic.001G096450, Sobic.001G112350, Sobic.001G120800, Sobic.001G169800, Sobic.001G224300, Sobic.001G257100, Sobic.001G321800, Sobic.001G431500, Sobic.001G438000, Sobic.001G451500, Sobic.001G531700, Sobic.002G017800, Sobic.002G082600, Sobic.002G347700, Sobic.003G011400, Sobic.003G094200, Sobic.003G114600, Sobic.003G140400, Sobic.003G184500, Sobic.003G252750, Sobic.003G293200, Sobic.003G388000, Sobic.003G388100, Sobic.003G390700,
Sobic.004G035100, Sobic.004G069400, Sobic.004G069500, Sobic.004G249500, Sobic.004G251400, Sobic.004G266500, Sobic.004G297300, Sobic.005G008500, Sobic.005G067600, Sobic.006G045000, Sobic.006G049633, Sobic.006G135800, Sobic.006G204500, Sobic.006G238100, Sobic.006G240600, Sobic.006G263600, Sobic.007G208100, Sobic.007G218000, Sobic.008G073500, Sobic.009G045900, Sobic.009G174600, Sobic.009G187500, Sobic.009G210500, Sobic.009G214600, Sobic.009G229800,
Sobic.009G242900, Sobic.009G258150, Sobic.010G032400, Sobic.010G083600, Sobic.010G188600, Sobic.010G206200

Regulon: Sobic.006G262100 targets
